Brinp3
Organism: Mus musculus (translated from human by orthology)
Evidence: text mining, prediction, high-throughput screens or automatic expansion of pathway diagrams; not curated as such by hand
Identifier: Q499E0
Protein name: BMP/retinoic acid-inducible neural-specific protein 3

Text-mined or predicted regulation:
1. Transcription factors without a cited paper, each regulates transcription of Brinp3: Cebpa, Ctcf, Egr1, Esr1, Foxa1, Gata2, Gata3, Prdm14, Runx1, Sox2, Tal1, Tfap2c [PAZAR, DoRothEA confidence D]; Ep300 [ENCODE-distal]; Stat1 [JASPAR, PAZAR, DoRothEA confidence C]